Lactobacillus sp. WiKim39 strain WiKim39 (Tjmoutinho/Lactobacillus): Lysine biosynthesis
Organism: Companilactobacillus allii
7 reactions and 4 genes.
The model file names no subsystems; reactions are grouped by the subsystem or pathway that their identifiers have in BiGG, VMH, KEGG or MetaCyc, so a group may be only a fragment of its pathway.

1. N6-Acetyl-LL-2,6-diaminoheptanedioate amidohydrolase (rxn01972_c), EC 3.5.1.47
   H2O + N-acetyl-LL-2,6-diaminopimelate ⇌ Acetate + LL-2,6-Diaminopimelate  (cytosol)
   Genes: 1847728_._3_._peg_._1505

2. LL-2,6-Diaminoheptanedioate 2-epimerase (rxn01974_c), EC 5.1.1.7
   LL-2,6-Diaminopimelate ⇌ meso-2,6-Diaminopimelate  (cytosol)
   Genes: 1847728_._3_._peg_._1501

3. meso-2,6-diaminoheptanedioate carboxy-lyase (L-lysine-forming) (rxn00313_c), EC 4.1.1.20
   H+ + meso-2,6-Diaminopimelate ⇌ CO2 + L-Lysine  (cytosol)
   Genes: 1847728_._3_._peg_._1503

4. UDP-N-acetylmuramoyl-L-alanyl-D-glutamate:(L)-meso-2,6-diaminoheptanedioate gamma-ligase (ADP-forming) (rxn02011_c), EC 6.3.2.13
   ATP + meso-2,6-Diaminopimelate + UDP-N-acetylmuramoyl-L-alanyl-D-glutamate → ADP + Phosphate + H+ + UDP-N-acetylmuramoyl-L-alanyl-D-gamma-glutamyl-meso-2-6-diaminopimelate  (cytosol)

5. UDP-N-acetylmuramoyl-L-alanyl-D-glutamyl-meso-2,6-diaminoheptanedioate:D-alanyl-D-alanine ligase(ADP-forming) (rxn03164_c), EC 6.3.2.10, 6.3.2.15
   ATP + Ala-Ala + UDP-N-acetylmuramoyl-L-alanyl-D-gamma-glutamyl-meso-2-6-diaminopimelate → ADP + Phosphate + H+ + UDP-N-acetylmuramoyl-L-alanyl-D-glutamyl-6-carboxy-L-lysyl-D-alanyl- D-alanine  (cytosol)

6. rxn03012 (rxn03012_c), EC 3.5.99.-
   L-2-Amino-6-oxopimelate → H2O + H+ + tetrahydrodipicolinate  (cytosol)

7. Acetyl-CoA:L-2,3,4,5-tetrahydrodipicolinate N2-acetyltransferase (rxn03030_c), EC 2.3.1.89
   H2O + Acetyl-CoA + tetrahydrodipicolinate ⇌ CoA + L-2-Acetamido-6-oxopimelate  (cytosol)
   Genes: 1847728_._3_._peg_._1504

Genes: 1847728_._3_._peg_._1504, 1847728_._3_._peg_._1501, 1847728_._3_._peg_._1505, 1847728_._3_._peg_._1503